L-phenylalanine biosynthesis in Halobacillus alkaliphilus

Class: Amino-acid biosynthesis. Proteins placed by automatic annotation (unreviewed entries).

Sub-pathway: phenylpyruvate from prephenate
Step 1 of 1: prephenate dehydratase (EC 4.2.1.51). Genes: pheA (SAMN05216353_10122, A0A1I2JH44)
  prephenate + H(+) = 3-phenylpyruvate + CO2 + H2O [RHEA:21648]
